Tetrahydrofolate biosynthesis in Paraburkholderia franconis

Class: Cofactor biosynthesis. Proteins placed by automatic annotation (unreviewed entries).

Sub-pathway: 7,8-dihydrofolate from 2-amino-4-hydroxy-6-hydroxymethyl-7,8-dihydropteridine diphosphate and 4-aminobenzoate
Step 1 of 2: dihydropteroate synthase (EC 2.5.1.15). Genes: folP (GCT13_08965, A0A7X1N7Z7)
  (7,8-dihydropterin-6-yl)methyl diphosphate + 4-aminobenzoate = 7,8-dihydropteroate + diphosphate [RHEA:19949]
Step 2 of 2: tetrahydrofolate synthase (EC 6.3.2.17); dihydrofolate synthase (EC 6.3.2.12). Genes: folC (GCT13_13795, A0A7X1TG36)
  (6S)-5,6,7,8-tetrahydrofolyl-(gamma-L-Glu)(n) + L-glutamate + ATP = (6S)-5,6,7,8-tetrahydrofolyl-(gamma-L-Glu)(n+1) + ADP + phosphate + H(+) [RHEA:10580]
  7,8-dihydropteroate + L-glutamate + ATP = 7,8-dihydrofolate + ADP + phosphate + H(+) [RHEA:23584]
  10-formyltetrahydrofolyl-(gamma-L-Glu)(n) + L-glutamate + ATP = 10-formyltetrahydrofolyl-(gamma-L-Glu)(n+1) + ADP + phosphate + H(+) [RHEA:51904]
  (6R)-5,10-methylenetetrahydrofolyl-(gamma-L-Glu)(n) + L-glutamate + ATP = (6R)-5,10-methylenetetrahydrofolyl-(gamma-L-Glu)(n+1) + ADP + phosphate + H(+) [RHEA:51912]

Sub-pathway: 5,6,7,8-tetrahydrofolate from 7,8-dihydrofolate
Step 1 of 1: dihydrofolate reductase (EC 1.5.1.3). Genes: GCT13_09505 (A0A7X1TFH6)
  (6S)-5,6,7,8-tetrahydrofolate + NADP(+) = 7,8-dihydrofolate + NADPH + H(+) [RHEA:15009]

Not placed at a step:
Other members. Genes: folK (GCT13_02445, A0A7X1N5M4)
